L-tyrosine biosynthesis II

Organism: Corchorus capsularis
Source: CcapsularisCyc enzyme list, placed on PMN pathways by enzyme name (computationally predicted pathway/genome database)

Identifier: PWY-3461
Synonyms: pretyrosine pathway
Pathway class: L-tyrosine Biosynthesis
Part of: superpathway of L-phenylalanine and L-tyrosine biosynthesis
Linked pathways: chorismate -> chorismate biosynthesis I
Evidence in the reference record: computational

Summary (from the reference record of this pathway):
The three aromatic amino acids, tryptophan, tyrosine, and phenylalanine, derived from the common precursor chorismate, are not only constituents of proteins but also precursors of many secondary metabolites found in plants. There are two possible routes to synthesize tyrosine from the intermediate prephenate: via arogenate by the activity of prephenate aminotransferase or via p-hydroxyphenylpyruvate by the activity of prephenate dehydrogenase. The p-hydroxyphenylpyruvate route has been confirmed in many microorganisms including E.coli and yeast. However, compiling evidence suggests that many plants employ the arogenate route. The alternative p-hydroxyphenylpyruvate route cannot be completely ruled out for plants based on the facts: 1) early studies detected prephenate dehydrogenase activity in mung bean shoots[PMID 4379953], 2) the Arabidopsis arogenate dehydrogenase TyrAAT2 presents a weak prephenate dehydrogenase activity[PMID 12354106], even though the high Km for prephenate and low specific activity of prephenate dehydrogenase reaction indicates the reaction is unlikely physiologically significant. The two alternative routes have been reported co-exist in many other microorganisms. Arogenate is the branch-point and the immediate precursor for the synthesis of both tyrosine and phenylalanine. Arogenate dehydrogenase is the key enzyme channeling arogenate towards tyrosine synthesis. Its activity is strongly feedback inhibited by tyrosine. The Arabidopsis arogenate dehydrogenase is strictly NADP-dependent, whereas the maize enzyme is strictly NAD-dependent[PMID 12354106].

Reactions in order:
1. chorismate => prephenate (EC 5.4.99.5; CHORISMATEMUT-RXN)
   enzyme: chorismate mutase, encoded by CCACVL1_02156, CCACVL1_23410
2. prephenate + L-glutamate <=> L-arogenate + 2-oxoglutarate (EC 2.6.1.79; PREPHENATE-TRANSAMINE-RXN)
   no enzyme is linked to this step in the database
3. L-arogenate + NADP+ => L-tyrosine + CO2 + NADPH (EC 1.3.1.78; RXN-5682)
   enzyme: arogenate dehydrogenase, encoded by CCACVL1_00125, CCACVL1_17410, CCACVL1_17411

Genes (5): CCACVL1_02156, CCACVL1_23410, CCACVL1_00125, CCACVL1_17410, CCACVL1_17411
